Organism: Pisum sativum
Source: MapMan bin assignment (PLAZA 5.0)

Superoxide dismutase activities (7):
Psat1g095440, Psat5g067840, Psat5g112920, Psat4g069440, Psat7g191600, Psat3g008560, Psat6g049640

Catalase (1):
Psat0s498g0080

Glutathione peroxidase (8):
Psat3g020440, Psat3g065600, Psat6g026280, Psat6g061240, Psat7g006120, Psat7g006160, Psat7g032560, Psat7g032600

MapMan bin: Redox homeostasis > enzymatic reactive oxygen scavenging
Identifier: 10.2
Parent bin: Redox homeostasis
Child terms with annotated genes: Redox homeostasis > enzymatic reactive oxygen scavenging > superoxide dismutase activities (7); Redox homeostasis > enzymatic reactive oxygen scavenging > catalase (1); Redox homeostasis > enzymatic reactive oxygen scavenging > glutathione peroxidase (8)
